Peptidoglycan biosynthesis - Sulfurospirillum halorespirans
KEGG pathway shal00550
Organism: Sulfurospirillum halorespirans (Prokaryotes > Bacteria > Campylobacterota > Sulfurospirillum)
Derived from the reference map by orthology, which does not show that the pathway is active here.
Class: Metabolism > Glycan biosynthesis and metabolism

Reactions
- UDP-N-acetyl-alpha-D-glucosamine => UDP-N-acetyl-3-(1-carboxyvinyl)-D-glucosamine. Phosphoenolpyruvate + UDP-N-acetyl-alpha-D-glucosamine <=> UDP-N-acetyl-3-(1-carboxyvinyl)-D-glucosamine + Orthophosphate (R00660, EC 2.5.1.7). Catalysed by UDP-N-acetylglucosamine 1-carboxyvinyltransferase: SHALO_1623.
- UDP-N-acetyl-3-(1-carboxyvinyl)-D-glucosamine => UDP-N-acetylmuramate. UDP-N-acetylmuramate + NAD+ <=> UDP-N-acetyl-3-(1-carboxyvinyl)-D-glucosamine + NADH + H+ (R03191, EC 1.3.1.98). Catalysed by UDP-N-acetylmuramate dehydrogenase: SHALO_2938.
- UDP-N-acetylmuramate => UDP-N-acetylmuramoyl-L-alanine. ATP + UDP-N-acetylmuramate + L-Alanine <=> ADP + Orthophosphate + UDP-N-acetylmuramoyl-L-alanine (R03193, EC 6.3.2.8). Catalysed by UDP-N-acetylmuramate--alanine ligase: SHALO_0657.
- UDP-N-acetylmuramoyl-L-alanine => UDP-N-acetylmuramoyl-L-alanyl-D-glutamate. ATP + UDP-N-acetylmuramoyl-L-alanine + D-Glutamate <=> ADP + Orthophosphate + UDP-N-acetylmuramoyl-L-alanyl-D-glutamate (R02783, EC 6.3.2.9). Catalysed by UDP-N-acetylmuramoylalanine--D-glutamate ligase: SHALO_2280.
- UDP-N-acetylmuramoyl-L-alanyl-gamma-D-glutamyl-L-lysine + D-Alanyl-D-alanine => UDPMurNAc(oyl-L-Ala-D-gamma-Glu-L-Lys-D-Ala-D-Ala). ATP + UDP-N-acetylmuramoyl-L-alanyl-gamma-D-glutamyl-L-lysine + D-Alanyl-D-alanine <=> ADP + Orthophosphate + UDPMurNAc(oyl-L-Ala-D-gamma-Glu-L-Lys-D-Ala-D-Ala) (R04573, EC 6.3.2.10). Catalysed by UDP-N-acetylmuramoyl-tripeptide--D-alanyl-D-alanine ligase: SHALO_1452.
- UDPMurNAc(oyl-L-Ala-D-gamma-Glu-L-Lys-D-Ala-D-Ala) + di-trans,poly-cis-Undecaprenyl phosphate => MurAc(oyl-L-Ala-D-gamma-Glu-L-Lys-D-Ala-D-Ala)-diphospho-undecaprenol. UDPMurNAc(oyl-L-Ala-D-gamma-Glu-L-Lys-D-Ala-D-Ala) + di-trans,poly-cis-Undecaprenyl phosphate <=> UMP + MurAc(oyl-L-Ala-D-gamma-Glu-L-Lys-D-Ala-D-Ala)-diphospho-undecaprenol (R05629, EC 2.7.8.13). Catalysed by phospho-N-acetylmuramoyl-pentapeptide-transferase: SHALO_2279.
- MurAc(oyl-L-Ala-D-gamma-Glu-L-Lys-D-Ala-D-Ala)-diphospho-undecaprenol => Undecaprenyl-diphospho-N-acetylmuramoyl-(N-acetylglucosamine)-L-alanyl-gamma-D-glutamyl-L-lysyl-D-alanyl-D-alanine. MurAc(oyl-L-Ala-D-gamma-Glu-L-Lys-D-Ala-D-Ala)-diphospho-undecaprenol + UDP-N-acetyl-alpha-D-glucosamine <=> Undecaprenyl-diphospho-N-acetylmuramoyl-(N-acetylglucosamine)-L-alanyl-gamma-D-glutamyl-L-lysyl-D-alanyl-D-alanine + UDP (R05662, EC 2.4.1.227). Catalysed by UDP-N-acetylglucosamine--N-acetylmuramyl-(pentapeptide) pyrophosphoryl-undecaprenol N-acetylglucosamine transferase: SHALO_2070.
- UDP-N-acetylmuramoyl-L-alanyl-D-glutamate => UDP-N-acetylmuramoyl-L-alanyl-gamma-D-glutamyl-meso-2,6-diaminopimelate. ATP + UDP-N-acetylmuramoyl-L-alanyl-D-glutamate + meso-2,6-Diaminoheptanedioate <=> ADP + Orthophosphate + UDP-N-acetylmuramoyl-L-alanyl-gamma-D-glutamyl-meso-2,6-diaminopimelate (R02788, EC 6.3.2.13). Catalysed by UDP-N-acetylmuramoyl-L-alanyl-D-glutamate--2,6-diaminopimelate ligase: SHALO_2406.
- UDP-N-acetylmuramoyl-L-alanyl-gamma-D-glutamyl-meso-2,6-diaminopimelate + D-Alanyl-D-alanine => UDP-N-acetylmuramoyl-L-alanyl-D-glutamyl-6-carboxy-L-lysyl-D-alanyl-D-alanine. ATP + UDP-N-acetylmuramoyl-L-alanyl-gamma-D-glutamyl-meso-2,6-diaminopimelate + D-Alanyl-D-alanine <=> ADP + Orthophosphate + UDP-N-acetylmuramoyl-L-alanyl-D-glutamyl-6-carboxy-L-lysyl-D-alanyl-D-alanine (R04617, EC 6.3.2.10). Catalysed by UDP-N-acetylmuramoyl-tripeptide--D-alanyl-D-alanine ligase: SHALO_1452.
- UDP-N-acetylmuramoyl-L-alanyl-D-glutamyl-6-carboxy-L-lysyl-D-alanyl-D-alanine + di-trans,poly-cis-Undecaprenyl phosphate => Undecaprenyl-diphospho-N-acetylmuramoyl-L-alanyl-D-glutamyl-meso-2,6-diaminopimeloyl-D-alanyl-D-alanine. UDP-N-acetylmuramoyl-L-alanyl-D-glutamyl-6-carboxy-L-lysyl-D-alanyl-D-alanine + di-trans,poly-cis-Undecaprenyl phosphate <=> UMP + Undecaprenyl-diphospho-N-acetylmuramoyl-L-alanyl-D-glutamyl-meso-2,6-diaminopimeloyl-D-alanyl-D-alanine (R05630, EC 2.7.8.13). Catalysed by phospho-N-acetylmuramoyl-pentapeptide-transferase: SHALO_2279.
- Undecaprenyl-diphospho-N-acetylmuramoyl-L-alanyl-D-glutamyl-meso-2,6-diaminopimeloyl-D-alanyl-D-alanine => Undecaprenyl-diphospho-N-acetylmuramoyl-(N-acetylglucosamine)-L-alanyl-D-glutamyl-meso-2,6-diaminopimeloyl-D-alanyl-D-alanine. Undecaprenyl-diphospho-N-acetylmuramoyl-L-alanyl-D-glutamyl-meso-2,6-diaminopimeloyl-D-alanyl-D-alanine + UDP-N-acetyl-alpha-D-glucosamine <=> Undecaprenyl-diphospho-N-acetylmuramoyl-(N-acetylglucosamine)-L-alanyl-D-glutamyl-meso-2,6-diaminopimeloyl-D-alanyl-D-alanine + UDP (R05032, EC 2.4.1.227). Catalysed by UDP-N-acetylglucosamine--N-acetylmuramyl-(pentapeptide) pyrophosphoryl-undecaprenol N-acetylglucosamine transferase: SHALO_2070.
- UDP-N-acetyl-3-(1-carboxyvinyl)-D-glucosamine => UDP-N-acetylmuramate. UDP-N-acetylmuramate + NADP+ <=> UDP-N-acetyl-3-(1-carboxyvinyl)-D-glucosamine + NADPH + H+ (R03192, EC 1.3.1.98). Catalysed by UDP-N-acetylmuramate dehydrogenase: SHALO_2938.
- D-Alanine <=> D-Alanyl-D-alanine. ATP + 2 D-Alanine <=> ADP + Orthophosphate + D-Alanyl-D-alanine (R01150, EC 6.3.2.4). Catalysed by D-alanine-D-alanine ligase: SHALO_1448.
- trans,trans-Farnesyl diphosphate => di-trans,poly-cis-Undecaprenyl diphosphate. trans,trans-Farnesyl diphosphate + 8 Isopentenyl diphosphate <=> di-trans,poly-cis-Undecaprenyl diphosphate + 8 Diphosphate (R06447, EC 2.5.1.31). Catalysed by undecaprenyl diphosphate synthase: SHALO_0594.
- di-trans,poly-cis-Undecaprenyl diphosphate => di-trans,poly-cis-Undecaprenyl phosphate. di-trans,poly-cis-Undecaprenyl diphosphate + H2O <=> di-trans,poly-cis-Undecaprenyl phosphate + Orthophosphate (R05627, EC 3.6.1.27). Catalysed by undecaprenyl-diphosphatase: SHALO_2580.

Other genes on the map
- SHALO_2065: penicillin binding protein / peptidoglycan glycosyltransferase [K03587; EC 3.4.16.4]
- SHALO_2069: lipid II flippase FtsW [K03588; EC 2.4.99.28]
- SHALO_2046: putative peptidoglycan glycosyltransferase [K05366; EC 2.4.99.28, 3.4.16.4]
- SHALO_0874: putative cell division peptidoglycan synthetase FtsI [K05515; EC 3.4.16.4]
- SHALO_0842: rod shape-determining protein RodA [K05837; EC 2.4.99.28]
- SHALO_2167: D-alanyl-D-alanine carboxypeptidase DacB [K07258; EC 3.4.16.4]
